Pathway: Styrene degradation - Neobacillus novalis
KEGG pathway nnv00643
Organism: Neobacillus novalis (Prokaryotes > Bacteria > Bacilli > Neobacillus)
The steps and any description are KEGG's general ones. This genome's genes are matched to them by orthology.
Class: Metabolism > Xenobiotics biodegradation and metabolism

Reactions:
Homogentisate => 4-Maleylacetoacetate. Homogentisate + Oxygen <=> 4-Maleylacetoacetate (R02519, EC 1.13.11.5). Catalysed by homogentisate 1,2-dioxygenase: QNH39_16310.
Lactoyl-CoA => (S)-Lactate. Lactoyl-CoA + Acetate <=> (S)-Lactate + Acetyl-CoA (R05508, EC 2.8.3.1). Catalysed by propionate CoA-transferase: QNH39_15765.
Acrylamide => Acrylic acid. Acrylic acid + Ammonia <=> Acrylamide + H2O (R05551, EC 3.5.1.4). Catalysed by amidase: QNH39_23460, QNH39_06130.
3-Vinylcatechol => 2-Hydroxy-6-oxoocta-2,4,7-trienoate. 3-Vinylcatechol + Oxygen <=> 2-Hydroxy-6-oxoocta-2,4,7-trienoate (R05404, EC 1.13.11.2). Catalysed by catechol 2,3-dioxygenase: QNH39_04420, QNH39_06405.
2-Phenylacetamide => Phenylacetic acid. 2-Phenylacetamide + H2O <=> Phenylacetic acid + Ammonia (R02540, EC 3.5.1.4). Catalysed by amidase: QNH39_23460, QNH39_06130.
